Organism: Pseudonocardia sulfidoxydans NBRC 16205. Proteins placed by automatic annotation (unreviewed entries).

Sub-pathway: alpha-ribazole from 5,6-dimethylbenzimidazole
Step 1 of 2: nicotinate-nucleotide--dimethylbenzimidazole phosphoribosyltransferase (EC 2.4.2.21). Genes: cobU (PSU4_47350, A0A511DLU1)
  5,6-dimethylbenzimidazole + nicotinate beta-D-ribonucleotide = alpha-ribazole 5'-phosphate + nicotinate + H(+) [RHEA:11196]

Pathway: alpha-ribazole biosynthesis (nucleoside biosynthesis) in Pseudonocardia sulfidoxydans NBRC 16205.
